Organism: Marinobacter salsuginis. Proteins placed by automatic annotation (unreviewed entries).

Member: lipid IVA 3-deoxy-D-manno-octulosonic acid transferase (EC 2.4.99.12). Genes: waaA (MS5N3_34020, A0A5M3PT25)
  lipid IVA (E. coli) + CMP-3-deoxy-beta-D-manno-octulosonate = alpha-Kdo-(2->6)-lipid IVA (E. coli) + CMP + H(+) [RHEA:28066]
Member: 3-deoxy-D-manno-octulosonic acid kinase (EC 2.7.1.166). Genes: kdkA (MS5N3_34140, A0A5M3PSP5)
  an alpha-Kdo-(2->6)-lipid IVA + ATP = a 4-O-phospho-alpha-Kdo-(2->6)-lipid IVA + ADP + H(+) [RHEA:74271]

Pathway: LPS core biosynthesis (bacterial outer membrane biogenesis) in Marinobacter salsuginis.
